Organism: Exophiala xenobiotica. Proteins placed by automatic annotation (unreviewed entries).

Sub-pathway: (S)-lactate from pyruvate
Step 1 of 1: L-lactate dehydrogenase (EC 1.1.1.27). Genes: PV05_12043 (A0A0D2CKX1)
  (S)-lactate + NAD(+) = pyruvate + NADH + H(+) [RHEA:23444]

Pathway: pyruvate fermentation to lactate (fermentation) in Exophiala xenobiotica.
